Tetrahydrofolate biosynthesis in Parahoeflea halophila

Class: Cofactor biosynthesis. Proteins placed by automatic annotation (unreviewed entries).

Sub-pathway: 2-amino-4-hydroxy-6-hydroxymethyl-7,8-dihydropteridine diphosphate from 7,8-dihydroneopterin triphosphate
Step 3 of 4: dihydroneopterin aldolase (EC 4.1.2.25). Genes: SAMN05877838_0306 (A0A286HLD7)
  7,8-dihydroneopterin = 6-hydroxymethyl-7,8-dihydropterin + glycolaldehyde [RHEA:10540]

Sub-pathway: 7,8-dihydrofolate from 2-amino-4-hydroxy-6-hydroxymethyl-7,8-dihydropteridine diphosphate and 4-aminobenzoate
Step 1 of 2: dihydropteroate synthase (EC 2.5.1.15). Genes: SAMN05877838_0307 (A0A286HL84)
  (7,8-dihydropterin-6-yl)methyl diphosphate + 4-aminobenzoate = 7,8-dihydropteroate + diphosphate [RHEA:19949]
Step 2 of 2: tetrahydrofolate synthase (EC 6.3.2.17). Genes: SAMN05877838_1885 (A0A286IA52)
  (6S)-5,6,7,8-tetrahydrofolyl-(gamma-L-Glu)(n) + L-glutamate + ATP = (6S)-5,6,7,8-tetrahydrofolyl-(gamma-L-Glu)(n+1) + ADP + phosphate + H(+) [RHEA:10580]

Sub-pathway: 5,6,7,8-tetrahydrofolate from 7,8-dihydrofolate
Step 1 of 1: dihydrofolate reductase (EC 1.5.1.3). Genes: SAMN05877838_2453 (A0A286IBP1)
  (6S)-5,6,7,8-tetrahydrofolate + NADP(+) = 7,8-dihydrofolate + NADPH + H(+) [RHEA:15009]

Not placed at a step:
Other members. Genes: SAMN05877838_0305 (A0A286HLD5)
